Isopentenyl diphosphate biosynthesis via DXP pathway in Deinococcus aerius

Class: Isoprenoid biosynthesis. Proteins placed by automatic annotation (unreviewed entries).

Sub-pathway: isopentenyl diphosphate from 1-deoxy-D-xylulose 5-phosphate
Step 1 of 6: 1-deoxy-D-xylulose-5-phosphate reductoisomerase (EC 1.1.1.267). Genes: dxr (DAERI_010484, A0A2I9CRW7)
  2-C-methyl-D-erythritol 4-phosphate + NADP(+) = 1-deoxy-D-xylulose 5-phosphate + NADPH + H(+) [RHEA:13717]
Step 2 of 6: 2-C-methyl-D-erythritol 4-phosphate cytidylyltransferase (EC 2.7.7.60). Genes: ispD (DAERI_130092, A0A2I9CYM1)
  2-C-methyl-D-erythritol 4-phosphate + CTP + H(+) = 4-CDP-2-C-methyl-D-erythritol + diphosphate [RHEA:13429]
Step 3 of 6: 4-(cytidine 5'-diphospho)-2-C-methyl-D-erythritol kinase (EC 2.7.1.148). Genes: ispE (DAERI_130093, A0A2I9CYM5)
  4-CDP-2-C-methyl-D-erythritol + ATP = 4-CDP-2-C-methyl-D-erythritol 2-phosphate + ADP + H(+) [RHEA:18437]
Step 4 of 6: 2-C-methyl-D-erythritol 2,4-cyclodiphosphate synthase (EC 4.6.1.12). Genes: ispF (DAERI_130027, A0A2I9DW56)
  4-CDP-2-C-methyl-D-erythritol 2-phosphate = 2-C-methyl-D-erythritol 2,4-cyclic diphosphate + CMP [RHEA:23864]
Step 5 of 6: (E)-4-hydroxy-3-methylbut-2-enyl-diphosphate synthase (flavodoxin) (EC 1.17.7.3). Genes: ispG (DAERI_010573, A0A2I9DI65)
  (2E)-4-hydroxy-3-methylbut-2-enyl diphosphate + oxidized [flavodoxin] + H2O + 2 H(+) = 2-C-methyl-D-erythritol 2,4-cyclic diphosphate + reduced [flavodoxin] [RHEA:43604]
Step 6 of 6: 4-hydroxy-3-methylbut-2-enyl diphosphate reductase (EC 1.17.7.4). Genes: ispH (DAERI_030216, A0A2I9D457)
  isopentenyl diphosphate + 2 oxidized [2Fe-2S]-[ferredoxin] + H2O = (2E)-4-hydroxy-3-methylbut-2-enyl diphosphate + 2 reduced [2Fe-2S]-[ferredoxin] + 2 H(+) [RHEA:24488]
  dimethylallyl diphosphate + 2 oxidized [2Fe-2S]-[ferredoxin] + H2O = (2E)-4-hydroxy-3-methylbut-2-enyl diphosphate + 2 reduced [2Fe-2S]-[ferredoxin] + 2 H(+) [RHEA:24825]
